glutathione degradation

Organism: Zea mays M37W
Source: MaizeGDB_E2P2_M37W E2P2 pathway table (computationally predicted pathway/genome database)

Identifier: PWYQT-4432
Pathway class: Cofactor, Carrier, and Vitamin Degradation
Linked pathways: glutathione -> glutathione biosynthesis
Evidence in the reference record: computational, experimental
References: PMID 12620619, 11169096, 11672438

Summary (from the reference record of this pathway):
General background: The tripeptide thiol glutathione (GSH; L-γ-glutamyl-L-cysteinylglycine) is ubiquitous in the vast majority of organisms. It is considered the most abundant low-molecular weight plant thiol reaching concentrations up to 2-3 mM in the cytoplasm [PMID 11489184]. In plants glutathione is linked to many processes, particularly to such involved in protection against a variety of environmental stresses [PMID 15308753]. While the glutathione biosynthesis is well investigated the degradation of glutathione and its physiological role in plants remains less well understood. However, the homeostasis of glutathione appears to be crucial for many pathways including those involved in cellular defense and sulfur metabolism [PMID 11997376]. In contrary to the biosynthesis of glutathione that takes place in the cytoplasma [PMID 15610346] the degradation of glutathione has been shown to occur in the apoplastic space [PMID 17316175] and/or the vacuole [PMID 17316176] indicating a rescue mechanism of valuable compounds. Therefore the degradation of glutathione has been proposed as a mean to provide for the γ-glutamyl cycle, hence forming γ-glutamyl amino acids that can be recycled and transferred back into the cell. The ability of γ-glutamyltransferases (GGT's) to transfer the γ-glutamyl group of glutathione to a diversity of acceptors [PMID 2868390] provides the metabolic tool to both degrade glutathione and form a variety of γ-glutamyl amino acid and cysteinylglycine. It has been proposed that GGT's may contribute to xenobiotics metabolism by processing the sequestration and further metabolism of glutathione conjugates [PMID 17316176] similar to the detoxifying role of GHS S-transferases forming less reactive or storage conjugates [PMID 16665956] [PMID 15012285]. About the pathway: The degradation of glutathione in this pathway is carried out by two enzymes, the γ-glutamyltransferase (syn. γ-glutamyl transpeptidase) and an extracellular dipeptidase that has not yet been characterized in Arabidopsis. As a result the amino acids L-glutamate, L-cystein and glycine are released from glutathione. The first and key-enzymatic step is the cleavage of the γ-peptide bond between glutamate and cysteine within the glutathione molecule. The only enzyme known to catalyze this step, i.e. γ-glutamyltransferase has been identified in Arabidopsis thaliana as a small gene family of four members (GGT1 - 4). While GGT1 - 3 have been shown to exhibit γ-glutamyltransferase activity the fourth member (GGT4, At1g69820) is considered a pseudogene [PMID 17316175]. The three GGT's identified in Arabidopsis are specifically expressed in different tissues indicating a non-redundant role of glutathione degradation within the plants. The apoplastic GGT1 is mostly active in vascular tissues such as phloem and does not overlap with the second apoplastic GGT2 that is limited to developing siliques [PMID 17316175]. The remaining GGT3 has been shown to be active in the central vacuole, thus covering a different part of the cell for glutathione degradation [PMID 17316176]. For all three GGT's (beside the degradation of glutathione) various involvements in cell processes have been proposed such as mitigating oxidative stress by metabolizing oxidized glutathione (GSSG) (GGT1), γ-glutamyl cycle and the formation of γ-glutamyl amino acids (GGT2) and contribution to xenobiotics metabolism (GGT3) but overall the physiological function of the GGT enzymes in plants remains largely unknown.

Reactions in order:
1. glutathione + H2O => L-cysteinylglycine + L-glutamate (EC 2.3.2.2; RXNQT-4143)
   enzyme: gamma-glutamyltransferase, encoded by Zm00032ab083890, Zm00032ab121280, Zm00032ab311200, Zm00032ab351180

Genes (4): Zm00032ab083890, Zm00032ab121280, Zm00032ab311200, Zm00032ab351180
